# cell > contractile vacuole;hormone metabolism > jasmonate > synthesis-degradation > 12-oxophytodienoate reductase 3

Organism: Chlamydomonas reinhardtii
Source: MapMan bin assignment (MapMan 3, JGI v5.5)

Genes assigned to this bin (1):
- CHLRE_03g209393v5 (uncharacterized protein)

Parent bin: cell > contractile vacuole;hormone metabolism > jasmonate > synthesis-degradation
